Organism: Ziziphus jujuba. Proteins placed by automatic annotation (unreviewed entries).

Sub-pathway: L-valine from pyruvate
Step 1 of 4: acetolactate synthase (EC 2.2.1.6). Genes: LOC107418034 (A0A6P3ZRZ1)
  2 pyruvate + H(+) = (2S)-2-acetolactate + CO2 [RHEA:25249]
Step 2 of 4: ketol-acid reductoisomerase (NADP(+)) (EC 1.1.1.86); ketol-acid reductoisomerase [NAD(P)(+)] (EC 1.1.1.383). Genes: LOC107417237 (A0A6P3ZPM3)
  (2R)-2,3-dihydroxy-3-methylbutanoate + NADP(+) = (2S)-2-acetolactate + NADPH + H(+) [RHEA:22068]
  (2R,3R)-2,3-dihydroxy-3-methylpentanoate + NADP(+) = (S)-2-ethyl-2-hydroxy-3-oxobutanoate + NADPH + H(+) [RHEA:13493]
Step 3 of 4: dihydroxy-acid dehydratase (EC 4.2.1.9). Genes: LOC107404461 (A0A6P3YTD8), LOC107422557 (A0A6P4A226)
  (2R)-2,3-dihydroxy-3-methylbutanoate = 3-methyl-2-oxobutanoate + H2O [RHEA:24809]
  (2R,3R)-2,3-dihydroxy-3-methylpentanoate = (S)-3-methyl-2-oxopentanoate + H2O [RHEA:27694]

Not placed at a step:
Other members. Genes: LOC107410657 (A0A6P3Z8C4)

Pathway: L-valine biosynthesis (amino-acid biosynthesis) in Ziziphus jujuba.
